Adenosylcobalamin biosynthesis in Haloferax marisrubri

Class: Cofactor biosynthesis. Proteins placed by automatic annotation (unreviewed entries).

Sub-pathway: cob(II)yrinate a,c-diamide from sirohydrochlorin (anaerobic route)
Step 8 of 10: cobalt-precorrin-6B (C(15))-methyltransferase [decarboxylating] (EC 2.1.1.196). Genes: cbiT (AUR65_015285, A0A2P4NLQ8)
  Co-precorrin-6B + S-adenosyl-L-methionine = Co-precorrin-7 + S-adenosyl-L-homocysteine + CO2 [RHEA:36067]
Step 10 of 10: cobyrinate a,c-diamide synthase (glutamine-hydrolyzing) (EC 6.3.5.11). Genes: cbiA (AUR65_006620, A0A2P4NSV7)
  cob(II)yrinate + 2 L-glutamine + 2 ATP + 2 H2O = cob(II)yrinate a,c diamide + 2 L-glutamate + 2 ADP + 2 phosphate + 2 H(+) [RHEA:26289]

Sub-pathway: adenosylcobalamin from cob(II)yrinate a,c-diamide
Step 7 of 7: adenosylcobinamide-GDP ribazoletransferase (EC 2.7.8.26). Genes: cobS (AUR65_018385, A0A2P4NKS4)
  alpha-ribazole + adenosylcob(III)inamide-GDP = adenosylcob(III)alamin + GMP + H(+) [RHEA:16049]
  alpha-ribazole 5'-phosphate + adenosylcob(III)inamide-GDP = adenosylcob(III)alamin 5'-phosphate + GMP + H(+) [RHEA:23560]

Not placed at a step:
Member: threonine-phosphate decarboxylase (EC 4.1.1.81). Genes: AUR65_018370 (A0A2P4NKS7)
  O-phospho-L-threonine + H(+) = (R)-1-aminopropan-2-yl phosphate + CO2 [RHEA:11492]
Other members. Genes: cobD (AUR65_018390, A0A2P4NKT5), cobJ (AUR65_015260, A0A2P4NLK8), AUR65_015220 (A0A2P4NLL0), AUR65_015215 (A0A2P4NLM6), AUR65_015265 (A0A2P4NLN6), cobQ (AUR65_006355, A0A2P4NSL6)
